Citric Acid Cycle in Ectothiorhodosinus mongolicus M9
Subsystem of EMBL GEMs Ectothiorhodosinus mongolicus M9, a genome-scale metabolic model of Ectothiorhodosinus mongolicus M9. It holds 11 reactions and 14 genes.
The model file names no subsystems; reactions are grouped by the subsystem or pathway that their identifiers have in BiGG, VMH, KEGG or MetaCyc, so a group may be only a fragment of its pathway.

reaction | equation | compartment | EC | gene rule | PMID
AKGDb: Oxoglutarate dehydrogenase (dihydrolipoamide S-succinyltransferase) | CoA + S Succinyldihydrolipoamide -> Succinyl-CoA + Dihydrolipoamide | cytosol | 2.3.1.61 | WP_076755462.1 | -
SUCOAS: Succinyl-CoA synthetase (ADP-forming) | ATP + CoA + Succinate <-> ADP + Phosphate + Succinyl-CoA | cytosol | 6.2.1.5 | WP_076754915.1 and WP_076754917.1 | -
FUM: Fumarase | Fumarate + H2O <-> L-Malate | cytosol | 4.2.1.2 | WP_076754510.1 | -
MDH: Malate dehydrogenase | L-Malate + NAD+ <-> H+ + NADH + Oxaloacetate | cytosol | 1.1.1.37 | WP_076755328.1 | -
CS: Citrate synthase | Acetyl-CoA + H2O + Oxaloacetate -> Citrate + CoA + H+ | cytosol | 2.3.3.3 | WP_076754018.1 or WP_076756178.1 | -
ACONT: Aconitase | Citrate <-> Isocitrate | cytosol | 4.2.1.3 | WP_076754196.1 or WP_076754198.1 | -
ACONTb: Aconitase (half-reaction B, Isocitrate hydro-lyase) | Cis-Aconitate + H2O <-> Isocitrate | cytosol | 4.2.1.3 | WP_076754196.1 or WP_076754198.1 | -
ICDHyr: Isocitrate dehydrogenase (NADP) | Isocitrate + NADP+ <-> 2-Oxoglutarate + CO2 + NADPH | cytosol | 1.1.1.42 | WP_076754205.1 | -
AKGDH: 2-Oxogluterate dehydrogenase | 2-Oxoglutarate + CoA + NAD+ -> CO2 + NADH + Succinyl-CoA | cytosol | 2.3.1.61 | (WP_076754490.1 and WP_076755462.1 and WP_076755463.1) or (WP_076755461.1 and WP_076755462.1 and WP_076755463.1) | -
ACONTa: Aconitase (half-reaction A, Citrate hydro-lyase) | Citrate <-> Cis-Aconitate + H2O | cytosol | 4.2.1.3 | WP_076754196.1 or WP_076754198.1 | -
CITL: Citrate lyase | Citrate -> Acetate + Oxaloacetate | cytosol | 4.1.3.6 | WP_076756286.1 | -